Alpha-ribazole biosynthesis in Silvibacterium bohemicum

Class: Nucleoside biosynthesis. Proteins placed by automatic annotation (unreviewed entries).

Sub-pathway: alpha-ribazole from 5,6-dimethylbenzimidazole
Step 1 of 2: nicotinate-nucleotide--dimethylbenzimidazole phosphoribosyltransferase (EC 2.4.2.21). Genes: cobT (HNQ77_000875, A0A841JVA6)
  5,6-dimethylbenzimidazole + nicotinate beta-D-ribonucleotide = alpha-ribazole 5'-phosphate + nicotinate + H(+) [RHEA:11196]
